Purine nucleoside salvage in Amblyomma triste

Class: Purine metabolism. Proteins placed by automatic annotation (unreviewed entries).

Member: purine-nucleoside phosphorylase (EC 2.4.2.1). Genes: A0A023GHV8
  inosine + phosphate = alpha-D-ribose 1-phosphate + hypoxanthine [RHEA:27646]
  guanosine + phosphate = alpha-D-ribose 1-phosphate + guanine [RHEA:13233]
  2'-deoxyguanosine + phosphate = 2-deoxy-alpha-D-ribose 1-phosphate + guanine [RHEA:27738]
  2'-deoxyinosine + phosphate = 2-deoxy-alpha-D-ribose 1-phosphate + hypoxanthine [RHEA:27750]
